ACTBL2
Organism: Homo sapiens
Evidence: text mining, prediction, high-throughput screens or automatic expansion of pathway diagrams; not curated as such by hand
Identifier: Q562R1
Protein name: Beta-actin-like protein 2

Text-mined or predicted regulation:
KDM5B (Lysine-specific demethylase 5B) induces transcription of ACTBL2 [IntAct, DoRothEA confidence D; PMID 24937458]
Transcription factors without a cited paper, each regulates transcription of ACTBL2: CEBPA, CTCF, EGR1, FOS, FOXA1, GATA2, GATA3, HNF4A, MITF, SOX2, STAT1, TFAP2C, TP53 [PAZAR, DoRothEA confidence D]; STAT3 [ENCODE-proximal]